MapMan bin: Protein translocation > endoplasmic reticulum > co-translational insertion system > Sec61 subcomplex > gamma subunit
Species: Chondrus crispus
Database: MapMan bin assignment (Mercator4 X4, Ensembl Plants 39)
Identifier: 23.3.1.3.3
Parent bin: Protein translocation > endoplasmic reticulum > co-translational insertion system > Sec61 subcomplex

Genes assigned to this bin (1):
- CHC_T00003568001 (hypothetical protein)
